KBase model GCF_000145295.1, a genome-scale metabolic model of Methanothermobacter marburgensis str. Marburg: subsystems with one or two reactions
The model file names no subsystems; reactions are grouped by the subsystem or pathway that their identifiers have in BiGG, VMH, KEGG or MetaCyc, so a group may be only a fragment of its pathway.

Oxidative Phosphorylation
- FADH2 + Ubiquinone-8 → FAD + H+ + Ubiquinol-8 in the cytosol. succinate dehyrdogenase, encoded by tfrA [MTBMA_RS00430] and tfrB [MTBMA_RS02080].

(aminomethyl)phosphonate degradation
- H2O + PPi → 2 Phosphate + H+ in the cytosol. diphosphate phosphohydrolase (EC 3.6.1.1), encoded by MTBMA_RS03510.

Transport, extracellular
- L-Proline [extracellular space] + Na+ [extracellular space] ⇌ L-Proline [cytosol] + Na+ [cytosol]. Na+/Proline-L symporter, encoded by MTBMA_RS02105.
- Ca2+ [extracellular space] + H+ [cytosol] → Ca2+ [cytosol] + H+ [extracellular space]. calcium transport in/out via proton antiporter (EC 2.A.19.-.-), no gene assigned.

Transport, Vacuolar
- H2O [cytosol] → H2O [extracellular space]. H2Ot5, no gene assigned.

Purine and Pyrimidine Biosynthesis
- S-Dihydroorotate + Menaquinone 8 → Orotate + Menaquinol 8 in the cytosol. dihydroorotic acid (menaquinone-8) (EC 1.3.3.1), encoded by MTBMA_RS07795 and MTBMA_RS07790.

Phenylalanine metabolism
- NAD + CoA + Acetaldehyde ⇌ NADH + Acetyl-CoA + H+ in the cytosol. acetaldehyde:NAD+ oxidoreductase (CoA-acetylating) (EC 1.2.1.10), encoded by ercA [MTBMA_RS06680].
- 2-Oxoglutarate + L-Phenylalanine ⇌ L-Glutamate + Phenylpyruvate in the cytosol. L-Phenylalanine:2-oxoglutarate aminotransferase (EC 2.6.1.1, 2.6.1.5, 2.6.1.57), encoded by MTBMA_RS02285 or (hisC [MTBMA_RS00855] and MTBMA_RS01335).

Peptidoglycan Metabolism
- ATP + NH3 + Undecaprenyl-diphospho-N-acetylmuramoyl-(N-acetylglucosamine)-L-alanyl-D-glutamyl-L-lysyl-D-alanyl-D-alanine → ADP + Phosphate + H+ + Undecaprenyl-diphospho-N-acetylmuramoyl-(N-acetylglucosamine)-L-alanyl-D-glutaminyl-L-lysyl-D-alanyl-D-alanine in the cytosol. Undecaprenyl-diphospho-N-acetylmuramoyl-(N-acetylglucosamine)- (EC 6.3.1.2), encoded by glnA [MTBMA_RS00770].

Synthesis and degradation of ketone bodies
- H2O + Acetyl-CoA + Acetoacetyl-CoA → CoA + H+ + HMG-CoA in the cytosol. acetyl-CoA:acetoacetyl-CoA C-acetyltransferase (thioester-hydrolysing, carboxymethyl-forming) (EC 2.3.3.10, 4.1.3.5), encoded by MTBMA_RS05795.

Pentose and glucuronate interconversions
- UTP + Glucose-1-phosphate ⇌ PPi + UDP-glucose in the cytosol. UTP:alpha-D-glucose-1-phosphate uridylyltransferase (EC 2.7.7.9), encoded by galU [MTBMA_RS04975].
- ADP + H+ + D-Ribulose5-phosphate → ATP + D-Ribulose in the cytosol. ATP:D-ribulose 5-phosphotransferase (EC 2.7.1.16, 2.7.1.47), no gene assigned.

superpathway of chorismate metabolism
- H2O + GTP → Formate + H+ + 7,8-Dihydroneopterin 3'-triphosphate in the cytosol. GTP 7,8-8,9-dihydrolase (EC 3.5.4.16), encoded by mptA [MTBMA_RS07680].
- 1-4-Dihydroxy-2-naphthoate + Farnesylfarnesylgeraniol → CO2 + PPi + 2-Demethylmenaquinol 8 in the cytosol. 1,4-dihydroxy-2-naphthoate octaprenyltransferase (EC 2.5.1.74), no gene assigned.

Lysine degradation
- 2-Oxo-6-aminocaproate → H2O + H+ + delta1-Piperideine-2-carboxylate in the cytosol. 6-Amino-2-oxohexanoate cyclation, no gene assigned.

Galactose metabolism
- UDP-glucose ⇌ UDP-galactose in the cytosol. UDPglucose 4-epimerase (EC 5.1.3.2), encoded by MTBMA_RS03830 and galE [MTBMA_RS04955].

Citric Acid Cycle
- Fumarate + Menaquinol 8 ⇌ Succinate + Menaquinone 8 in the cytosol. fumarate reductase (EC 1.3.99.1), encoded by tfrA [MTBMA_RS00430] or (tfrA [MTBMA_RS00430] and tfrB [MTBMA_RS02080]).
- Fumarate + 2-Demethylmenaquinol 8 ⇌ Succinate + 2-Demethylmenaquinone 8 in the cytosol. fumarate reductase (EC 1.3.99.1), encoded by tfrA [MTBMA_RS00430] or (tfrA [MTBMA_RS00430] and tfrB [MTBMA_RS02080]).

Oxidoreduction of electron transfer metabolites
- NADH [cytosol] + 4.5 H+ [cytosol] + Ubiquinone-8 [cytosol] ⇌ NAD [cytosol] + 3.5 H+ [extracellular space] + Ubiquinol-8 [cytosol]. NADH dehydrogenase (ubiquinone-8 & 3.5 protons) (EC 1.6.5.3), encoded by nuoE [MTBMA_RS00655].

Glutathione metabolism
- H2O + Cys-Gly ⇌ Glycine + L-Cysteine in the cytosol. L-cysteinylglycine dipeptidase (EC 3.4.11.1, 3.4.11.2, 3.4.11.23), encoded by map [MTBMA_RS08215] or MTBMA_RS06670.
- L-Glutamate + Cys-Gly → H2O + GSH in the cytosol. glutathione gamma-glutamylaminopeptidase (EC 2.3.2.2, 3.4.19.13), no gene assigned.

adenosylcobalamin biosynthesis II (aerobic)
- S-Adenosyl-L-methionine + UroporphyrinogenIII ⇌ S-Adenosyl-homocysteine + H+ + Precorrin 1 in the cytosol. S-adenosyl-L-methionine:uroporphyrinogen-III C-methyltransferase (EC 2.1.1.107), encoded by cobA [MTBMA_RS03040].
- S-Adenosyl-L-methionine + Precorrin 1 ⇌ S-Adenosyl-homocysteine + Precorrin 2 in the cytosol. S-adenosyl-L-methionine:precorrin-1 C-methyltransferase (EC 2.1.1.107), encoded by cobA [MTBMA_RS03040].

Butanoate metabolism
- ATP + CoA + Acetoacetate → PPi + AMP + H+ + Acetoacetyl-CoA in the cytosol. Acetoacetate:CoA ligase (AMP-forming) (EC 6.2.1.16), encoded by MTBMA_RS05080.

Vitamin B6 metabolism
- H2O + 4-(Phosphonooxy)-threonine → Phosphate + 4-Hydroxy-L-threonine in the cytosol. O-Phospho-4-hydroxy-L-threonine phospho-lyase (adding water) (EC 4.2.3.1), encoded by thrC [MTBMA_RS03460].
- L-Glutamine + Glyceraldehyde3-phosphate + D-Ribulose5-phosphate → 3 H2O + Phosphate + Pyridoxal phosphate + L-Glutamate + H+ in the cytosol. Pyridoxal 5-phosphate synthase, encoded by pdxT [MTBMA_RS03155] or pdxS [MTBMA_RS05125].

enterobacterial common antigen biosynthesis
- UDP-N-acetylglucosamine + Undecaprenylphosphate ⇌ UMP + Undecaprenyl diphospho N-acetyl-glucosamine in the cytosol. UDP-N-acetyl-D-glucosamine:undecaprenyl-phosphate N-acetyl-D-glucosamine phosphotransferase (EC 2.7.8.33), encoded by MTBMA_RS04750.

aerobic respiration I (cytochrome c)
- Succinate + Ubiquinone-8 ⇌ Fumarate + Ubiquinol-8 in the cytosol. fumarate reductase complex (i.e. FRD, involved in anaerobic respiration, repressed in aerobic respiration) (EC 1.3.5.1, 1.3.99.1), encoded by tfrA [MTBMA_RS00430] or (tfrA [MTBMA_RS00430] and tfrB [MTBMA_RS02080]).

Benzoate degradation
- H+ + 4-Carboxymuconolactone → CO2 + 3-oxoadipate-enol-lactone in the cytosol. 4-Carboxymuconolactone carboxy-lyase (EC 4.1.1.44), encoded by MTBMA_RS03360.

Fatty acid elongation
- Acetyl-CoA + Butyryl-CoA ⇌ CoA + 3-Oxohexanoyl-CoA in the cytosol. butanoyl-CoA:acetyl-CoA C-butanoyltransferase (EC 2.3.1.16, 2.3.1.9), encoded by MTBMA_RS05800.
- 14 NADPH + Acetyl-CoA + 20 H+ + 7 Malonyl-CoA → 6 H2O + 14 NADP + 8 CoA + 7 CO2 + Palmitate in the cytosol. b-ketoacyl synthetase (palmitate, n-C16:0), no gene assigned.

long-chain fatty acid activation
- ATP + CoA + ocdca → PPi + AMP + H+ + strcoa in the cytosol. acyl-coenzyme A ligase (EC 6.2.1.3), encoded by MTBMA_RS05080.
- ATP + CoA + Myristic acid → PPi + AMP + H+ + Myristoyl-CoA in the cytosol. acyl-coenzyme A ligase (EC 6.2.1.3), encoded by MTBMA_RS05080.

Central Metabolism
- CO2 + H+ + Succinyl-CoA + Reducedferredoxin ⇌ CoA + 2-Oxoglutarate + Oxidizedferredoxin in the cytosol. 2-oxoglutarate synthase (rev) (EC 1.2.7.3), encoded by (MTBMA_RS06915 and MTBMA_RS04520) or MTBMA_RS06925 or (korB [MTBMA_RS06920] and MTBMA_RS04525) or MTBMA_RS06910.

Carbon fixation pathways in prokaryotes
- Fumarate + FADH2 → FAD + Succinate + H+ in the cytosol. Succinate:(acceptor) oxidoreductase (EC 1.3.99.1), encoded by tfrA [MTBMA_RS00430] and tfrB [MTBMA_RS02080].

Glycerolipid metabolism
- NAD + Glycerol ⇌ NADH + H+ + D-Glyceraldehyde in the cytosol. Glycerol:NAD+ oxidoreductase (EC 1.1.1.-, 1.1.1.1, 1.1.1.21), encoded by ercA [MTBMA_RS06680].
- ATP + Glycerol → ADP + H+ + Glycerol-3-phosphate in the cytosol. ATP:glycerol 3-phosphotransferase (EC 2.7.1.30), no gene assigned.

Channel-type facilitator
- H+ [extracellular space] + K+ [cytosol] ⇌ H+ [cytosol] + K+ [extracellular space]. potassium transport out via proton antiport (EC 2.A.37.-.-), encoded by MTBMA_RS08065 or MTBMA_RS08070.

trehalose biosynthesis I
- UDP-glucose + D-glucose-6-phosphate ⇌ UDP + Trehalose 6-phosphate in the cytosol. UDPglucose:D-glucose-6-phosphate 1-alpha-D-glucosyltransferase (EC 2.4.1.15), encoded by MTBMA_RS01645.

superpathway of histidine, purine, and pyrimidine biosynthesis
- S-Dihydroorotate + Ubiquinone-8 → Orotate + Ubiquinol-8 in the cytosol. (S)-dihydroorotate:quinone oxidoreductase (EC 1.3.3.1, 1.3.5.2), encoded by MTBMA_RS07795 and MTBMA_RS07790.

Transport, Outer Membrane Porin
- K+ [extracellular space] ⇌ K+ [cytosol]. Potassium uptake (EC 1.A.1.-.-), encoded by MTBMA_RS01980.

Fatty acid activation
- ATP + CoA + octadecenoate → PPi + AMP + Octadecenoyl-CoA in the cytosol. fatty-acid--CoA ligase (octadecenoate), encoded by MTBMA_RS05080.

Lipid A-core biosynthesis (E. coli K-12)
- 3 H+ + kdo2-lipid a + ADP-L-glycero-D-manno-heptose → ADP + heptosyl-kdo2-lipidA in the cytosol. heptosyltransferase I (LPS core synthesis) (EC 2.4.-.-), no gene assigned.
- ADP-L-glycero-D-manno-heptose + heptosyl-kdo2-lipidA → ADP + heptosyl-heptosyl-kdo2-lipidA in the cytosol. heptosyltransferase II (LPS core synthesis) (EC 2.-.-.-), no gene assigned.

Caffeine metabolism
- H2O + NADP + Formaldehyde + XAN → NADPH + O2 + H+ + 1-Methylxanthine in the cytosol. rxn07760 (EC 1.13.12.-), no gene assigned.
- H2O + NADP + Formaldehyde + 1-Methylxanthine → NADPH + O2 + H+ + Theophylline in the cytosol. rxn07766 (EC 1.13.12.-), no gene assigned.

Toluene degradation
- H2O + NADP + p-Hydroxybenzaldehyde → NADPH + 2 H+ + 4-Hydroxybenzoate in the cytosol. 4-Hydroxybenzaldehyde:NADP+ oxidoreductase (EC 1.2.1.7), no gene assigned.

Taurine and hypotaurine metabolism
- CoA + Acetylphosphate → Phosphate + Acetyl-CoA in the cytosol. acetyl-CoA:phosphate acetyltransferase (EC 2.3.1.8), no gene assigned.

hydrogen oxidation II (aerobic, NAD)
- NADH + H+ → NAD + H2 in the cytosol. Hydrogen:NAD+ oxidoreductase (EC 1.12.1.2, 1.12.1.5), no gene assigned.

Fatty Acid Metabolism
- 7 NADH + PPi + AMP + 8 Acetyl-CoA + 2 H+ + 6 FADH2 → 7 H2O + ATP + 7 NAD + 8 CoA + 6 FAD + hexadecenoate in the cytosol. Fatty acid oxidation (n-C16:1), no gene assigned.
- 2 NADPH + 3 H+ + Malonyl-CoA + Palmitate → H2O + 2 NADP + CoA + CO2 + ocdca in the cytosol. fatty acid synthase (n-C18:0), no gene assigned.

Valine, leucine, and isoleucine metabolism
- NADH + H+ + Dimethylacryloyl-CoA → NAD + Isovaleryl-CoA in the cytosol. acyl-CoA dehydrogenase (isovaleryl-CoA) (EC 1.3.99.10), no gene assigned.
- NAD + 2-Isopropylmalate → NADH + CO2 + 4MOP in the cytosol. 3-isopropylmalate dehydrogenase, no gene assigned.

Fatty acid synthesis
- 6 H2O + 13 NADP + 8 CoA + 7 CO2 + hexadecenoate → 13 NADPH + Acetyl-CoA + 19 H+ + 7 Malonyl-CoA in the cytosol. b-ketoacyl synthetase (n-C16:1), no gene assigned.
- 8 H2O + 16 NADP + 7 CO2 + 7 ACP + Octadecanoyl-ACP → 16 NADPH + 15 H+ + Acetoacetyl-ACP + 7 Malonyl-acyl-carrierprotein- in the cytosol. Fatty acid biosynthesis (n-C18:0), no gene assigned.

L-lysine biosynthesis I
- Pyruvate + L-Aspartate4-semialdehyde → 2 H2O + H+ + Dihydrodipicolinate in the cytosol. L-Aspartate-4-semialdehyde hydro-lyase (adding pyruvate and cyclizing) (EC 4.2.1.52), no gene assigned.

L-isoleucine degradation I
- NAD + CoA + 3MOP → NADH + CO2 + 2-Methylbutyryl-CoA in the cytosol. (S)-3-methyl-2-oxopentanoate:NAD+ 2-oxidoreductase (CoA-methylbutanoylating) (EC 1.2.1.-, 1.2.1.25), no gene assigned.

Sulfur metabolism
- Sulfate + 3 H+ + 2 Cytochrome c2+ → H2O + Sulfite + 2 Cytochrome c3+ in the cytosol. Sulfite:ferricytochrome-c oxidoreductase (EC 1.8.2.1), no gene assigned.
- 3 NADPH + 3 H+ + Sulfite → 3 H2O + 3 NADP + H2S in the cytosol. hydrogen-sulfide:NADP+ oxidoreductase (EC 1.8.1.2, 1.8.2.2), no gene assigned.

Alternate Carbon Metabolism
- 2 H+ + UMP + N-Acetyl-D-glucosamine1-phosphate → H2O + UDP-N-acetylglucosamine in the cytosol. UDP-N-acetyl-D-glucosamine pyrophosphohydrolase (periplasm) (EC 3.6.1.45), no gene assigned.

Teichoic acid biosynthesis
- Isopentenyldiphosphate + all-trans-Hexaprenyl diphosphate → PPi + H+ + all-trans-Heptaprenyl diphosphate in the cytosol. trans-hexaprenyltranstransferase (EC 2.5.1.-, 2.5.1.30), no gene assigned.

superpathway of purines degradation in plants
- NH3 + Xanthosine → H2O + H+ + Guanosine in the cytosol. Guanosine aminohydrolase (EC 3.5.4.15), no gene assigned.

Cell Envelope Biosynthesis
- ACP + tetradecenoate → H2O + Tetradecenoyl-ACP in the cytosol. fatty-acyl-ACP hydrolase (EC 3.1.2.14), no gene assigned.
- ACP + hexadecenoate → H2O + Hexadecenoyl-ACP in the cytosol. fatty-acyl-ACP hydrolase (EC 3.1.2.14), no gene assigned.

D-Alanine metabolism
- ATP + 2 D-Alanine → ADP + Phosphate + H+ + Ala-Ala in the cytosol. D-AlanineD-Alanine ligase (ADP-forming) (EC 6.3.2.4), no gene assigned.

Carbon fixation in photosynthetic organisms
- Phosphate + D-fructose-6-phosphate → H2O + Acetylphosphate + D-Erythrose4-phosphate in the cytosol. D-fructose-6-phosphate D-erythrose-4-phosphate-lyase (adding phosphate; acetyl-phosphate-forming) (EC 4.1.2.22), no gene assigned.
- D-fructose-6-phosphate + Glyceraldehyde3-phosphate → D-Xylulose5-phosphate + D-Erythrose4-phosphate in the cytosol. D-Fructose 6-phosphate:D-glyceraldehyde-3-phosphate glycolaldehyde transferase (EC 2.2.1.1), no gene assigned.

1,3-propanediol biosynthesis (engineered)
- D-Glucose [extracellular space] + H+ [extracellular space] → D-Glucose [cytosol] + H+ [cytosol]. D-glucose transport in via proton symport, no gene assigned.

Nucleotide Metabolism
- AMP + Triphosphate → ADP + PPi in the cytosol. adenylate kinase (Inorganic triphosphate), no gene assigned.

formaldehyde assimilation I (serine pathway)
- Formaldehyde + Tetrahydrofolate → H2O + 5-10-Methylenetetrahydrofolate in the cytosol. formaldehyde thf binding, no gene assigned.

Transport, Inner Membrane
- Mn2+ [extracellular space] + H+ [extracellular space] → Mn2+ [cytosol] + H+ [cytosol]. manganese transport in via proton symport (EC 2.A.55.-.-), no gene assigned.
- D-Glucose [extracellular space] + Phosphoenolpyruvate [cytosol] → Pyruvate [cytosol] + D-glucose-6-phosphate [cytosol]. D-glucose transport via PEP:Pyr PTS, no gene assigned.

D-arabinose degradation II
- D-Ribulose → D-Arabinose in the cytosol. D-arabinose aldose-ketose-isomerase (EC 5.3.1.3), no gene assigned.

beta-Alanine metabolism
- L-Aspartate + H+ → CO2 + beta-Alanine in the cytosol. L-aspartate 1-carboxy-lyase (beta-alanine-forming) (EC 4.1.1.11, 4.1.1.15), no gene assigned.

Chloroalkane and chloroalkene degradation
- H2O + 2 Formaldehyde → Formate + H+ + Methanol in the cytosol. Formaldehyde:formaldehyde oxidoreductase (EC 1.2.98.1, 1.2.99.4), no gene assigned.